Clusters of the STRING functional association network
Organism: Bartonella henselae

Mixed, incl. RNA helicase activity, and RNA pseudouridylate synthase: obgE, rsfS, rluD, CDO46605.1, CDO46651.1, ppiB1, ppiB2, rluC, rhlE, CDO47234.1
RNA pseudouridylate synthase, and RNA methyltransferase TrmH family: obgE, rsfS, rluD, CDO46605.1, rluC
RNA helicase activity, and Peptidyl-proline modification: CDO46651.1, ppiB1, ppiB2, rhlE, CDO47234.1
tRNA aminoacylation: pheS, pheT, ileS, glyS, glyQ, serS, thrS_1, thrS_2, tyrS, proS, aspS, argS, valS, omp28, trpS, hisS, leuS
tRNA aminoacylation: pheS, pheT, ileS, tyrS, proS, aspS, argS, valS, hisS, leuS
aminoacyl-tRNA editing activity, and DALR anticodon binding: ileS, proS, argS, valS, leuS
Mixed, incl. RF-1 domain, and NUDIX domain: hemK, prfA, mutT, miaA, pth, ychF
S1 domain, and RNA 3-end processing: pnp, hfq_1, vacB, rne, rnd, pcnB
Mixed, incl. Formyl transferase, and tRNA pseudouridine synthesis: truA, fmt, def, CDO46107.1, CDO46108.1
Mixed, incl. Chaperone, and Protein catabolic process: hrcA, grpE, dnaK, dnaJ, ibpA1, hslO, hslV, hslU, dnaJ1, clpP, clpX, lon1, CDO46604.1, CDO46618.1, dacA1, clpS, clpA, hflX_1, ibpA2_2, CDO46962.1, hflC, hflK, groEL, groES, clpB_1, ftsH, clpB_2, dnaJ2
Mixed, incl. Chaperone, and Protein catabolic process: hrcA, grpE, dnaK, dnaJ, ibpA1, hslO, hslV, hslU, dnaJ1, clpP, clpX, lon1, CDO46618.1, dacA1, clpS, clpA, ibpA2_2, groEL, groES, clpB_1, clpB_2, dnaJ2
Stress response, and Peptidase complex: hrcA, grpE, dnaK, dnaJ, hslV, hslU, dnaJ1, clpP, clpX, lon1, ibpA2_2, groEL, groES, clpB_1, clpB_2, dnaJ2
Stress response, and Peptidase complex: hrcA, grpE, dnaK, dnaJ, hslV, hslU, dnaJ1, groEL, groES, clpB_1, dnaJ2
HSP40/DnaJ peptide-binding, and ATPase regulator activity: hrcA, grpE, dnaK, dnaJ, dnaJ1
Mixed, incl. Band 7 domain, and N-acetylmuramoyl-L-alanine amidase activity: CDO46604.1, hflX_1, CDO46962.1, hflC, hflK, ftsH
TPR repeat, and DHHA1 domain: CDO46417.1, glnB, alaS, CDO47333.1, CDO47456.1
tRNA modification, and Small GTP-binding protein domain: cmk, typA, codA, CDO46292.1, rsmD, engA, dusA, ttcA, rimO, tgt, fieF, mnmA, tilS, CDO47502.1
Mixed, incl. Small GTP-binding protein domain, and Queuosine metabolic process: cmk, typA, CDO46292.1, rsmD, engA, tgt
Mixed, incl. PP-loop family, and TRAM domain: dusA, ttcA, rimO, mnmA, tilS, CDO47502.1
Mixed, incl. DNA damage, and DNA replication: coaE, dnaQ, polA, nth, mutS, CDO46148.1, CDO46149.1, dnaA, dnaN, recF, coaA, dnaX, mutM, mutL, mutY, CDO46507.1, acpS, lebB, rnc, era, recO, panC, panB, CDO46525.1, cvpA, radA, dnaB1_1, CDO46547.1, uvrC, CDO46689.1, CDO46790.1, topA, lexA_1, lexA_2, dnaC, CDO47007.1, perM, dnaE, coaD, uvrA, recA, xthA1, uvrD, ligA, recN, uvrB2, CDO47358.1, parA1, ruvB, ruvA, ruvC, xthA2, holA, parB, parA2, gidB, gidA2, trmE
Mixed, incl. DNA damage, and DNA polymerase activity: coaE, dnaQ, polA, nth, mutS, dnaN, coaA, dnaX, mutM, mutL, mutY, CDO46507.1, acpS, lebB, rnc, era, recO, panC, panB, CDO46525.1, cvpA, radA, dnaB1_1, CDO46547.1, uvrC, CDO46689.1, CDO46790.1, topA, lexA_1, lexA_2, dnaC, dnaE, coaD, uvrA, recA, xthA1, uvrD, ligA, recN, uvrB2, ruvB, ruvA, ruvC, xthA2, holA
DNA damage, and DNA polymerase activity: dnaQ, polA, nth, mutS, dnaN, dnaX, mutL, mutY, CDO46525.1, cvpA, radA, dnaB1_1, CDO46547.1, uvrC, CDO46689.1, CDO46790.1, topA, lexA_1, lexA_2, dnaC, dnaE, uvrA, recA, xthA1, uvrD, ligA, recN, uvrB2, ruvB, ruvA, ruvC, xthA2, holA
Catalytic activity, acting on DNA: dnaQ, polA, nth, mutS, dnaN, dnaX, mutL, mutY, CDO46547.1, uvrC, CDO46689.1, CDO46790.1, topA, dnaC, dnaE, uvrA, recA, xthA1, uvrD, ligA, uvrB2, ruvB, ruvA, ruvC, xthA2, holA
Mismatch repair, and DNA excision: dnaQ, polA, mutS, dnaN, dnaX, mutL, CDO46547.1, uvrC, topA, dnaC, dnaE, uvrA, recA, uvrD, ligA, uvrB2, holA
Nucleotide excision repair, and DNA damage sensor activity: polA, mutS, mutL, uvrC, topA, uvrA, recA, uvrD, ligA, uvrB2
Nucleotide excision repair: uvrC, uvrA, uvrD, ligA, uvrB2
DNA damage sensor activity, and 3-5 exonuclease: polA, mutS, mutL, topA, recA
DNA polymerase complex: dnaN, dnaX, dnaC, dnaE, holA
Four-way junction helicase activity, and Ribonuclease H superfamily: CDO46689.1, CDO46790.1, ruvB, ruvA, ruvC
Mixed, incl. Pantothenate and CoA biosynthesis, and Peptidase S24-like: coaE, coaA, mutM, CDO46507.1, acpS, lebB, rnc, era, recO, panC, panB, coaD
Mixed, incl. Peptidase S24-like, and K Homology domain, type 2: CDO46507.1, acpS, lebB, rnc, era, recO
Coenzyme A biosynthesis, and Pantothenate biosynthesis: coaE, coaA, mutM, panC, panB, coaD
Mixed, incl. Regulation of DNA replication, and Chromosome segregation: CDO46148.1, CDO46149.1, dnaA, recF, CDO47007.1, perM, parB, parA2, gidB, gidA2, trmE
Mixed, incl. Regulation of DNA replication, and RecF/RecN/SMC, N-terminal: CDO46148.1, CDO46149.1, dnaA, recF, CDO47007.1, perM
Mixed, incl. MnmG, N-terminal domain, and RNA (guanine-N7)-methylation: parB, parA2, gidB, gidA2, trmE
Mixed, incl. Deoxyribonucleotide biosynthetic process, and FMN binding: dfp, nrdH, nrdI, nrdE, nrdF, spoT, gmk, tmk, recG, dut_1, dut_2, dut_3
Mixed, incl. Ribonucleoside-diphosphate reductase complex, and HD domain: nrdH, nrdI, nrdE, nrdF, spoT, gmk, recG
dUTPase, and dTDP metabolic process: dfp, tmk, dut_1, dut_2, dut_3
Mixed, incl. Peptidase M24, and Amino-acid racemase activity: radC, map, sfsA, trmJ, murI
Structural constituent of chromatin, and Cold-shock protein, DNA-binding: ihfB, hupB, ihfA_1, CDO46746.1, ihfA_2, cspA
